Pyruvate metabolism in Capnocytophaga gingivalis ATCC 33624
Subsystem of EMBL GEMs Capnocytophaga gingivalis ATCC 33624, a genome-scale metabolic model of Capnocytophaga gingivalis ATCC 33624. It holds 3 reactions and 3 genes.
The model file names no subsystems; reactions are grouped by the subsystem or pathway that their identifiers have in BiGG, VMH, KEGG or MetaCyc, so a group may be only a fragment of its pathway.

- Acetate + ATP <=> Acetyl phosphate + ADP in the cytosol. Acetate kinase (EC 2.7.2.15), encoded by CGC50_RS10540.
- Acetyl-CoA + Phosphate <=> Acetyl phosphate + CoA in the cytosol. Phosphotransacetylase (EC 2.3.1.8), encoded by WP_081451905.1.
- D-Lactate + NAD+ <=> H+ + NADH + Pyruvate in the cytosol. D-lactate dehydrogenase (EC 1.1.1.28), encoded by WP_002668681.1.

Genes: CGC50_RS10540, WP_002668681.1, WP_081451905.1